L-serine biosynthesis in Raphidocelis subcapitata

Class: Amino-acid biosynthesis. Proteins placed by automatic annotation (unreviewed entries).

Sub-pathway: L-serine from 3-phospho-D-glycerate
Step 1 of 3: phosphoglycerate dehydrogenase (EC 1.1.1.95). Genes: Rsub_05207 (A0A2V0P413), Rsub_10354 (A0A2V0PIN7)
  (2R)-3-phosphoglycerate + NAD(+) = 3-phosphooxypyruvate + NADH + H(+) [RHEA:12641]
Step 2 of 3: phosphoserine transaminase (EC 2.6.1.52). Genes: Rsub_10560 (A0A2V0PE69)
  O-phospho-L-serine + 2-oxoglutarate = 3-phosphooxypyruvate + L-glutamate [RHEA:14329]

Not placed at a step:
Other members. Genes: Rsub_02385 (A0A2V0NSH5)
